# Phytohormone action > jasmonic acid > conjugation and degradation > jasmonoyl-amino acid hydroxylase

Organism: Cenchrus purpureus
Source: MapMan bin assignment (PLAZA 5.0)

Genes assigned to this bin (1):
- GWHGAORA011741

Identifier: 11.7.3.4
Parent bin: Phytohormone action > jasmonic acid > conjugation and degradation
